NAD(+) biosynthesis in Sphingobacterium humi

Class: Cofactor biosynthesis. Proteins placed by automatic annotation (unreviewed entries).

Sub-pathway: iminoaspartate from L-aspartate (oxidase route)
Step 1 of 1: L-aspartate oxidase (EC 1.4.3.16). Genes: nadB (GQF63_14230, A0A6N8L2E3)
  L-aspartate + O2 = iminosuccinate + H2O2 [RHEA:25876]

Sub-pathway: nicotinate D-ribonucleotide from nicotinate
Step 1 of 1: nicotinate phosphoribosyltransferase (EC 6.3.4.21). Genes: pncB (GQF63_12660, A0A6N8L3X4)
  5-phospho-alpha-D-ribose 1-diphosphate + nicotinate + ATP + H2O = nicotinate beta-D-ribonucleotide + ADP + phosphate + diphosphate [RHEA:36163]

Sub-pathway: quinolinate from L-kynurenine
Step 2 of 3: kynureninase (EC 3.7.1.3). Genes: kynU (GQF63_00035, A0A6N8KWU1)
  L-kynurenine + H2O = anthranilate + L-alanine + H(+) [RHEA:16813]
  3-hydroxy-L-kynurenine + H2O = 3-hydroxyanthranilate + L-alanine + H(+) [RHEA:25143]

Sub-pathway: quinolinate from iminoaspartate
Step 1 of 1: quinolinate synthase (EC 2.5.1.72). Genes: nadA (GQF63_14225, A0A6N8L4T8)
  iminosuccinate + dihydroxyacetone phosphate = quinolinate + phosphate + 2 H2O + H(+) [RHEA:25888]

Sub-pathway: nicotinate D-ribonucleotide from quinolinate
Step 1 of 1: nicotinate-nucleotide diphosphorylase (carboxylating) (EC 2.4.2.19). Genes: nadC (GQF63_07945, A0A6N8KXW6)
  nicotinate beta-D-ribonucleotide + CO2 + diphosphate = quinolinate + 5-phospho-alpha-D-ribose 1-diphosphate + 2 H(+) [RHEA:12733]

Sub-pathway: deamido-NAD(+) from nicotinate D-ribonucleotide
Step 1 of 1: nicotinate-nucleotide adenylyltransferase (EC 2.7.7.18). Genes: nadD (GQF63_14120, A0A6N8L1I4)
  nicotinate beta-D-ribonucleotide + ATP + H(+) = deamido-NAD(+) + diphosphate [RHEA:22860]

Sub-pathway: NAD(+) from deamido-NAD(+) (L-Gln route)
Step 1 of 1: NAD(+) synthase (glutamine-hydrolyzing) (EC 6.3.5.1). Genes: nadE (GQF63_13035, A0A6N8KZM6)
  deamido-NAD(+) + L-glutamine + ATP + H2O = L-glutamate + AMP + diphosphate + NAD(+) + H(+) [RHEA:24384]
